Lysine biosynthesis - Mycolicibacterium vanbaalenii
KEGG pathway mva00300
Organism: Mycolicibacterium vanbaalenii (Prokaryotes > Bacteria > Actinomycetota > Mycolicibacterium)
The steps and any description are KEGG's general ones. This genome's genes are matched to them by orthology.
Class: Metabolism > Amino acid metabolism

## Lysine biosynthesis, succinyl-DAP pathway, aspartate => lysine (module M00016, complete in this genome)
1. L-Aspartate => 4-Phospho-L-aspartate. ATP + L-Aspartate <=> ADP + 4-Phospho-L-aspartate (R00480, EC 2.7.2.4). Catalysed by aspartate kinase: Mvan_5504.
2. 4-Phospho-L-aspartate => L-Aspartate 4-semialdehyde. L-Aspartate 4-semialdehyde + Orthophosphate + NADP+ <=> 4-Phospho-L-aspartate + NADPH + H+ (R02291, EC 1.2.1.11). Catalysed by aspartate-semialdehyde dehydrogenase: Mvan_5503.
3. L-Aspartate 4-semialdehyde => (2S,4S)-4-Hydroxy-2,3,4,5-tetrahydrodipicolinate. L-Aspartate 4-semialdehyde + Pyruvate <=> (2S,4S)-4-Hydroxy-2,3,4,5-tetrahydrodipicolinate + H2O (R10147, EC 4.3.3.7). Catalysed by 4-hydroxy-tetrahydrodipicolinate synthase: Mvan_0452, Mvan_0558, Mvan_2387.
4. (2S,4S)-4-Hydroxy-2,3,4,5-tetrahydrodipicolinate => 2,3,4,5-Tetrahydrodipicolinate. 2,3,4,5-Tetrahydrodipicolinate + NAD+ + H2O <=> (2S,4S)-4-Hydroxy-2,3,4,5-tetrahydrodipicolinate + NADH + H+ (R04198, EC 1.17.1.8). Catalysed by 4-hydroxy-tetrahydrodipicolinate reductase: Mvan_2374, Mvan_3783. Alternatively: 2,3,4,5-Tetrahydrodipicolinate + NADP+ + H2O <=> (2S,4S)-4-Hydroxy-2,3,4,5-tetrahydrodipicolinate + NADPH + H+ (R04199, EC 1.17.1.8). Catalysed by 4-hydroxy-tetrahydrodipicolinate reductase: Mvan_2374, Mvan_3783.
5. 2,3,4,5-Tetrahydrodipicolinate => N-Succinyl-2-L-amino-6-oxoheptanedioate. Succinyl-CoA + 2,3,4,5-Tetrahydrodipicolinate + H2O <=> CoA + N-Succinyl-2-L-amino-6-oxoheptanedioate (R04365, EC 2.3.1.117). Catalysed by 2,3,4,5-tetrahydropyridine-2,6-dicarboxylate N-succinyltransferase: Mvan_4519.
6. N-Succinyl-2-L-amino-6-oxoheptanedioate <=> N-Succinyl-LL-2,6-diaminoheptanedioate. N-Succinyl-LL-2,6-diaminoheptanedioate + 2-Oxoglutarate <=> N-Succinyl-2-L-amino-6-oxoheptanedioate + L-Glutamate (R04475, EC 2.6.1.17). Catalysed by acetylornithine/N-succinyldiaminopimelate aminotransferase: Mvan_3146, Mvan_3311; N-succinyldiaminopimelate aminotransferase: Mvan_5070.
7. N-Succinyl-LL-2,6-diaminoheptanedioate => LL-2,6-Diaminoheptanedioate. N-Succinyl-LL-2,6-diaminoheptanedioate + H2O <=> Succinate + LL-2,6-Diaminoheptanedioate (R02734, EC 3.5.1.18). Catalysed by succinyl-diaminopimelate desuccinylase: Mvan_4515.
8. LL-2,6-Diaminoheptanedioate <=> meso-2,6-Diaminoheptanedioate (R02735, EC 5.1.1.7). Catalysed by diaminopimelate epimerase: Mvan_2435.
9. meso-2,6-Diaminoheptanedioate => L-Lysine. meso-2,6-Diaminoheptanedioate <=> L-Lysine + CO2 (R00451, EC 4.1.1.20). Catalysed by diaminopimelate decarboxylase: Mvan_4349.

## Further reactions
meso-2,6-Diaminoheptanedioate => UDP-N-acetylmuramoyl-L-alanyl-gamma-D-glutamyl-meso-2,6-diaminopimelate. ATP + UDP-N-acetylmuramoyl-L-alanyl-D-glutamate + meso-2,6-Diaminoheptanedioate <=> ADP + Orthophosphate + UDP-N-acetylmuramoyl-L-alanyl-gamma-D-glutamyl-meso-2,6-diaminopimelate (R02788, EC 6.3.2.13). Catalysed by UDP-N-acetylmuramoyl-L-alanyl-D-glutamate--2,6-diaminopimelate ligase: Mvan_3528.
UDP-N-acetylmuramoyl-L-alanyl-gamma-D-glutamyl-meso-2,6-diaminopimelate => UDP-N-acetylmuramoyl-L-alanyl-D-glutamyl-6-carboxy-L-lysyl-D-alanyl-D-alanine. ATP + UDP-N-acetylmuramoyl-L-alanyl-gamma-D-glutamyl-meso-2,6-diaminopimelate + D-Alanyl-D-alanine <=> ADP + Orthophosphate + UDP-N-acetylmuramoyl-L-alanyl-D-glutamyl-6-carboxy-L-lysyl-D-alanyl-D-alanine (R04617, EC 6.3.2.10). Catalysed by UDP-N-acetylmuramoyl-tripeptide--D-alanyl-D-alanine ligase: Mvan_3527.
L-Homoserine <=> L-Aspartate 4-semialdehyde. L-Homoserine + NAD+ <=> L-Aspartate 4-semialdehyde + NADH + H+ (R01773, EC 1.1.1.3). Catalysed by homoserine dehydrogenase: Mvan_4348.
L-Homoserine <=> L-Aspartate 4-semialdehyde. L-Homoserine + NADP+ <=> L-Aspartate 4-semialdehyde + NADPH + H+ (R01775, EC 1.1.1.3). Catalysed by homoserine dehydrogenase: Mvan_4348.

## Modules complete in this genome
Lysine biosynthesis, succinyl-DAP pathway, aspartate => lysine (M00016)
